Pathway: Oxidative phosphorylation - Sulfurifustis variabilis
KEGG pathway sva00190
Organism: Sulfurifustis variabilis (Prokaryotes > Bacteria > other Gammaproteobacteria > Sulfurifustis)
Genes are placed on KEGG's reference pathway by orthology. The organism may not use every step.
Class: Metabolism > Energy metabolism

## Reactions
* Succinate + Quinone => Fumarate + Hydroquinone. Quinone + Succinate <=> Hydroquinone + Fumarate (R02164, EC 1.3.5.1). Catalysed by succinate dehydrogenase flavoprotein subunit: SVA_1657; succinate dehydrogenase iron-sulfur subunit: SVA_1658; succinate dehydrogenase cytochrome b subunit: SVA_1655; succinate dehydrogenase membrane anchor subunit: SVA_1656; succinate dehydrogenase flavoprotein subunit: SVA_1859; succinate dehydrogenase iron-sulfur subunit: SVA_1850; succinate dehydrogenase subunit C: SVA_1851; succinate dehydrogenase subunit D: SVA_1852.
* Ubiquinone + NADH + H+ => Ubiquinol + NAD+. Ubiquinone + NADH + H+ + 4 H+ <=> Ubiquinol + NAD+ + 4 H+ (R11945, EC 7.1.1.2). Catalysed by NADH-quinone oxidoreductase subunit A: SVA_2418; NADH-quinone oxidoreductase subunit B: SVA_2417; NADH-quinone oxidoreductase subunit C: SVA_2416; NADH-quinone oxidoreductase subunit D: SVA_2415; NADH-quinone oxidoreductase subunit E: SVA_2414; NADH-quinone oxidoreductase subunit F: SVA_2413; NADH-quinone oxidoreductase subunit G: SVA_2412; NADH-quinone oxidoreductase subunit H: SVA_2411; NADH-quinone oxidoreductase subunit I: SVA_0743, SVA_2410; NADH-quinone oxidoreductase subunit J: SVA_2409; NADH-quinone oxidoreductase subunit K: SVA_2408; NADH-quinone oxidoreductase subunit L: SVA_2407; NADH-quinone oxidoreductase subunit M: SVA_2406; NADH-quinone oxidoreductase subunit N: SVA_2405.

## Other genes on the map
* SVA_1086: FAD-dependent pyridine nucleotide-disulfide oxidoreductase [K03885; EC 1.6.5.9]
* SVA_3235: ubiquinol-cytochrome C reductase [K00411; EC 7.1.1.8]
* SVA_0674: ubiquinol-cytochrome C reductase [K00411; EC 7.1.1.8]
* SVA_0675: cytochrome B [K00412]
* SVA_0676: cytochrome C [K00413]
* SVA_0247: protoheme IX farnesyltransferase [K02257; EC 2.5.1.141]
* SVA_0463: protoheme IX farnesyltransferase [K02257; EC 2.5.1.141]
* SVA_0458: MFS transporter [K02276; EC 7.1.1.9]
* SVA_0253: cytochrome C oxidase subunit I [K02274; EC 7.1.1.9]
* SVA_0246: cytochrome C oxidase subunit I [K02274; EC 7.1.1.9]
* SVA_0456: cytochrome c oxidase subunit I [K02274; EC 7.1.1.9]
* SVA_2265: cytochrome oxidase subunit I [K02274; EC 7.1.1.9]
* SVA_0992: cytochrome B561 [K15408; EC 7.1.1.9]
* SVA_0245: cytochrome C oxidase subunit II [K02275; EC 7.1.1.9]
* SVA_0455: cytochrome c oxidase subunit II [K02275; EC 7.1.1.9]
* SVA_0993: cytochrome C oxidase subunit II [K02275; EC 7.1.1.9]
* SVA_0457: cytochrome C oxidase assembly protein [K02258]
* SVA_0240: heme A synthase [K02259; EC 1.17.99.9]
* SVA_0241: cytochrome C oxidase subunit I [K02259; EC 1.17.99.9]
* SVA_0462: cytochrome oxidase assembly protein [K02259; EC 1.17.99.9]
* SVA_3579: cbb3-type cytochrome c oxidase subunit I [K00404; EC 7.1.1.9]
* SVA_3578: cbb3-type cytochrome c oxidase subunit II [K00405]
* SVA_3577: cytochrome C oxidase [K00407]
* SVA_3576: cytochrome CBB3 [K00406]
* SVA_2284: cytochrome D ubiquinol oxidase subunit I [K00425; EC 7.1.1.7]
* SVA_2283: cytochrome D ubiquinol oxidase subunit II [K00426; EC 7.1.1.7]
* SVA_3894: F0F1 ATP synthase subunit alpha [K02111; EC 7.1.2.2, 7.2.2.1]
* SVA_3892: F0F1 ATP synthase subunit beta [K02112; EC 7.1.2.2, 7.2.2.1]
* SVA_3893: F0F1 ATP synthase subunit gamma [K02115]
* SVA_3895: F0F1 ATP synthase subunit delta [K02113]
* SVA_3891: F0F1 ATP synthase subunit epsilon [K02114]
* SVA_2707: ATP synthase F0F1 subunit epsilon [K02114]
* SVA_3898: F0F1 ATP synthase subunit A [K02108]
* SVA_3896: ATP synthase subunit B [K02109]
* SVA_3897: F0F1 ATP synthase subunit C [K02110]
* SVA_2168: ATP synthase subunit A [K02117; EC 7.1.2.2, 7.2.2.1]
* SVA_2167: ATP synthase subunit B [K02118]
* SVA_2173: V-type ATP synthase subunit C [K02119]
* SVA_2166: ATPase [K02120]
* SVA_2169: ATP synthase subunit E [K02121]
* SVA_2172: V-type ATP synthase subunit I [K02123]
* SVA_2171: V-type ATP synthase subunit K [K02124]
* SVA_3176: cation-transporting ATPase [K01535; EC 7.1.2.1]
* SVA_1032: inorganic pyrophosphatase [K01507; EC 3.6.1.1]
* SVA_0394: polyphosphate kinase [K00937; EC 2.7.4.1]

## Compounds on the reference map, across all species
H2O; ATP; NAD+; NADH; Oxygen; ADP; Orthophosphate; Diphosphate; Succinate; H+; Fumarate; Triphosphate

## Modules complete in this genome
* Fumarate reductase, prokaryotes (M00150)
* Cytochrome c oxidase, cbb3-type (M00156)
* NADH:quinone oxidoreductase, prokaryotes (M00144)
* Succinate dehydrogenase, prokaryotes (M00149)
* Cytochrome bc1 complex respiratory unit (M00151)
* Cytochrome c oxidase, prokaryotes (M00155)
* F-type ATPase, prokaryotes and chloroplasts (M00157)
